A KEGG organism pathway
Organism: Liquorilactobacillus nagelii (Prokaryotes > Bacteria > Bacilli > Liquorilactobacillus)
Projected from a reference pathway through KEGG orthologs, so not all of it need apply to this organism.

[Interactions and regulation (reference wiring, genes placed by orthology)]
* BSQ50_11025 [cheA] activates BSQ50_11015 [cheY] and BSQ50_11035 [cheB] by phosphorylation.
* BSQ50_11035 [cheB] activates and inhibits BSQ50_00810 [mcp] group (BSQ50_00810 [mcp], BSQ50_08770 [mcp], BSQ50_10895 [mcp], BSQ50_10900 [mcp], BSQ50_10905 [mcp], BSQ50_11050 [mcp]) by demethylation.
* BSQ50_00810 [mcp] group activates the complex of BSQ50_11010 [cheW]/BSQ50_11045 [cheW] + BSQ50_11025 [cheA].
* BSQ50_11015 [cheY] acts indirectly on the complex of BSQ50_11000 [fliN] + BSQ50_11005 [fliM] + BSQ50_11150 [fliG].
* BSQ50_11015 [cheY] dissociates from BSQ50_11020 [cheC].
* BSQ50_11020 [cheC] binds BSQ50_11040 [cheD].
* BSQ50_11040 [cheD] activates BSQ50_00810 [mcp] group.
* The complex of BSQ50_11000 [fliN] + BSQ50_11005 [fliM] + BSQ50_11150 [fliG] acts indirectly on the complex of BSQ50_11175 [motA] + BSQ50_11180 [motB].
* BSQ50_11030 [cheR] activates and inhibits BSQ50_00810 [mcp] group by methylation.
* BSQ50_11000 [fliN] inhibits BSQ50_11015 [cheY] by dephosphorylation.

[Genes]
* BSQ50_00810: hypothetical protein [K03406]
* BSQ50_08770: hypothetical protein [K03406]
* BSQ50_10895: chemotaxis protein [K03406]
* BSQ50_10900: chemotaxis protein [K03406]
* BSQ50_10905: chemotaxis protein [K03406]
* BSQ50_11050: chemotaxis protein [K03406]
* BSQ50_11025: chemotaxis protein CheA [K03407; EC 2.7.13.3]
* BSQ50_11010: chemotaxis protein CheW [K03408]
* BSQ50_11045: chemotaxis protein CheW [K03408]
* BSQ50_11015: two-component system response regulator [K03413]
* BSQ50_11020: chemotaxis protein CheC [K03410]
* BSQ50_11035: chemotaxis response regulator protein-glutamate methylesterase [K03412; EC 3.1.1.61, 3.5.1.44]
* BSQ50_11040: chemotaxis protein CheD [K03411; EC 3.5.1.44]
* BSQ50_11030: chemotaxis protein CheR [K00575; EC 2.1.1.80]
* BSQ50_11150: flagellar motor switch protein FliG [K02410]
* BSQ50_11005: flagellar motor switch protein FliM [K02416]
* BSQ50_11000: flagellar motor switch phosphatase FliY [K02417]
* BSQ50_11175: flagellar motor protein MotA [K02556]
* BSQ50_11180: flagellar motor protein MotB [K02557]

This pathway is Bacterial chemotaxis - Liquorilactobacillus nagelii.
KEGG pathway lng02030
Class: Cellular Processes > Cell motility
